Protein homeostasis > ubiquitin-proteasome system > N-degron pathways > Ac/N-degron pathway > Doa10 E3 ubiquitin ligase complex > E2 ubiquitin-conjugating component Ubc32
Triticum turgidum, MapMan bin assignment (PLAZA 5.0)

Identifier: 19.2.1.1.1.2
Parent bin: Protein homeostasis > ubiquitin-proteasome system > N-degron pathways > Ac/N-degron pathway > Doa10 E3 ubiquitin ligase complex

Genes assigned to this bin (2):
- TRITD4Av1G061990
- TRITD4Bv1G114330
